Biosynthesis of siderophore group nonribosomal peptides - Streptomyces qinzhouensis
KEGG pathway sqz01053
Organism: Streptomyces qinzhouensis (Prokaryotes > Bacteria > Actinomycetota > Streptomyces)
The steps and any description are KEGG's general ones. This genome's genes are matched to them by orthology.
Class: Metabolism > Metabolism of terpenoids and polyketides

## Reactions
- 2,3-Dihydroxybenzoate => Enterochelin. 6 ATP + 3 2,3-Dihydroxybenzoate + 3 L-Serine <=> Enterochelin + 6 AMP + 6 Diphosphate (R07644, EC 6.3.2.14). Catalysed by L-serine---[L-seryl-carrier protein] ligase: FQU76_00195, FQU76_33545.
